Organism: Alkalilimnicola ehrlichii. Proteins placed by automatic annotation (unreviewed entries).

Sub-pathway: UDP from UMP (UMPK route)
Step 1 of 1: UMP kinase (EC 2.7.4.22). Genes: pyrH (CAL65_14190, A0A3E0WR16)
  UMP + ATP = UDP + ADP [RHEA:24400]

Sub-pathway: CTP from UDP
Step 2 of 2: CTP synthase (glutamine hydrolyzing) (EC 6.3.4.2). Genes: pyrG (CAL65_14270, A0A3E0WR26)
  UTP + L-glutamine + ATP + H2O = CTP + L-glutamate + ADP + phosphate + 2 H(+) [RHEA:26426]
  L-glutamine + H2O = L-glutamate + NH4(+) [RHEA:15889]
  UTP + NH4(+) + ATP = CTP + ADP + phosphate + 2 H(+) [RHEA:16597]

Pathway: CTP biosynthesis via de novo pathway (pyrimidine metabolism) in Alkalilimnicola ehrlichii.
